A KEGG organism pathway
Organism: Corynebacterium lactis (Prokaryotes > Bacteria > Actinomycetota > Corynebacterium)
Derived from the reference map by orthology, which does not show that the pathway is active here.

[Reactions]
Anthraniloyl-CoA => 2-Methylquinolin-4-ol. Anthraniloyl-CoA + 2 Malonyl-CoA <=> 2-Methylquinolin-4-ol + 3 CO2 + 3 CoA (R12049, EC 2.3.1.-). Catalysed by acyl carrier protein: CLAC_08335.
O-Phospho-L-serine => N-[(2S)-2-Amino-2-carboxyethyl]-L-glutamate. O-Phospho-L-serine + L-Glutamate <=> N-[(2S)-2-Amino-2-carboxyethyl]-L-glutamate + Orthophosphate (R11705, EC 2.5.1.140). Catalysed by N-(2-amino-2-carboxyethyl)-L-glutamate synthase: CLAC_11355.

The pathway described above: Biosynthesis of various antibiotics - Corynebacterium lactis
KEGG pathway clw00998
Class: Metabolism > Biosynthesis of other secondary metabolites
